MapMan bin: Coenzyme metabolism > thiamine pyrophosphate biosynthesis > hydroxymethylpyrimidine diphosphate biosynthesis > hydroxymethylpyrimidine phosphate synthase (ThiC)
Species: Chara braunii
Database: MapMan bin assignment (PLAZA 5.0)
Identifier: 7.2.1.1
Parent bin: Coenzyme metabolism > thiamine pyrophosphate biosynthesis > hydroxymethylpyrimidine diphosphate biosynthesis

Genes assigned to this bin (1):
- CBR_g30996
